One subsystem of EMBL GEMs Rhodanobacter spathiphylli B39, a genome-scale metabolic model of Rhodanobacter spathiphylli B39: 19 reactions and 24 genes.
The model file names no subsystems; reactions are grouped by the subsystem or pathway that their identifiers have in BiGG, VMH, KEGG or MetaCyc, so a group may be only a fragment of its pathway.

- D-Erythrose 4-phosphate + H2O + Phosphoenolpyruvate → 2-Dehydro-3-deoxy-D-arabino-heptonate 7-phosphate + Phosphate in the cytosol. 3-deoxy-D-arabino-heptulosonate 7-phosphate synthetase (EC 2.5.1.54), encoded by WP_007804670.1 or WP_007808175.1.
- 2-Dehydro-3-deoxy-D-arabino-heptonate 7-phosphate → 3-Dehydroquinate + Phosphate in the cytosol. 3-dehydroquinate synthase (EC 4.2.3.4), encoded by WP_007810033.1.
- 3-Dehydroquinate → 3-Dehydroshikimate + H2O in the cytosol. 3-dehydroquinate dehydratase, irreversible (EC 4.2.1.10), encoded by WP_007806610.1.
- 3-Dehydroshikimate + H+ + NADPH ⇌ NADP+ + Shikimate in the cytosol. Shikimate dehydrogenase (EC 1.1.1.282), encoded by WP_007809877.1.
- ATP + Shikimate → ADP + H+ + Shikimate 5-phosphate in the cytosol. Shikimate kinase (EC 2.7.1.71), encoded by WP_007810031.1.
- Phosphoenolpyruvate + Shikimate 5-phosphate ⇌ 5-O-(1-Carboxyvinyl)-3-phosphoshikimate + Phosphate in the cytosol. 3-phosphoshikimate 1-carboxyvinyltransferase (EC 2.5.1.19), encoded by WP_040673426.1.
- 5-O-(1-Carboxyvinyl)-3-phosphoshikimate → Chorismate + Phosphate in the cytosol. Chorismate synthase (EC 4.2.3.5), encoded by WP_007805009.1.
- Chorismate + L-Glutamine → Anthranilate + L-Glutamate + H+ + Pyruvate in the cytosol. Anthranilate synthase (EC 4.1.3.27), encoded by WP_007807312.1 and WP_007807356.1.
- Anthranilate + 5-Phospho-alpha-D-ribose 1-diphosphate → Diphosphate + N-(5-Phospho-D-ribosyl)anthranilate in the cytosol. Anthranilate phosphoribosyltransferase (EC 2.4.2.18), encoded by WP_007807310.1.
- N-(5-Phospho-D-ribosyl)anthranilate → 1-(2-Carboxyphenylamino)-1-deoxy-D-ribulose 5-phosphate in the cytosol. Phosphoribosylanthranilate isomerase (irreversible) (EC 5.3.1.24), encoded by WP_007805015.1.
- 1-(2-Carboxyphenylamino)-1-deoxy-D-ribulose 5-phosphate + H+ → C'-(3-Indolyl)-glycerol 3-phosphate + CO2 + H2O in the cytosol. Indole-3-glycerol-phosphate synthase (EC 4.1.1.48), encoded by WP_007807308.1.
- C'-(3-Indolyl)-glycerol 3-phosphate + L-Serine → Glyceraldehyde 3-phosphate + H2O + L-Tryptophan in the cytosol. Tryptophan synthase (indoleglycerol phosphate) (EC 4.2.1.20), encoded by WP_007805018.1 and WP_007805019.1.
- C'-(3-Indolyl)-glycerol 3-phosphate → Glyceraldehyde 3-phosphate + Indole in the cytosol. Tryptophan synthase (indoleglycerol phosphate) (EC 4.2.1.20), encoded by WP_007805019.1.
- Indole + L-Serine → H2O + L-Tryptophan in the cytosol. Tryptophan synthase (indole) (EC 4.2.1.20), encoded by WP_007805018.1.
- 2-Oxoglutarate + L-Phenylalanine ⇌ L-Glutamate + Phenylpyruvate in the cytosol. Phenylalanine transaminase (EC 2.6.1.9), encoded by WP_007804199.1 or WP_007808737.1 or WP_007809032.1 or WP_007809072.1 or WP_007809179.1 or WP_007809341.1 or WP_083845946.1.
- 2-Oxoglutarate + L-Tyrosine ⇌ 3-(4-Hydroxyphenyl)pyruvate + L-Glutamate in the cytosol. Tyrosine transaminase (EC 2.6.1.1, 2.6.1.5, 2.6.1.57), encoded by WP_007804199.1 or WP_007809032.1 or WP_007809072.1 or WP_083845946.1.
- Chorismate → Prephenate in the cytosol. Chorismate mutase (EC 5.4.99.5), encoded by WP_007808947.1.
- NAD+ + Prephenate → 3-(4-Hydroxyphenyl)pyruvate + CO2 + NADH in the cytosol. Prephenate dehydrogenase (EC 1.3.1.12), encoded by WP_007807797.1 or WP_040673426.1.
- H+ + Prephenate → CO2 + H2O + Phenylpyruvate in the cytosol. Prephenate dehydratase (EC 4.2.1.91), encoded by WP_007808947.1.

Genes: WP_007807310.1, WP_007807312.1, WP_007807356.1, WP_007808947.1, WP_007805009.1, WP_007804670.1, WP_007808175.1, WP_007810033.1, WP_007806610.1, WP_007807308.1, WP_007804199.1, WP_007808737.1, WP_007809032.1, WP_007809072.1, WP_007809179.1, WP_007809341.1, WP_083845946.1, WP_007807797.1, WP_040673426.1, WP_007805015.1, WP_007809877.1, WP_007810031.1, WP_007805018.1, WP_007805019.1

Subsystem: Tyrosine, Tryptophan, and Phenylalanine Metabolism